MapMan bin: RNA biosynthesis > RNA polymerase II-dependent transcription > transcription co-activation > MEDIATOR complex > head module > component MED28
Species: Physcomitrium patens
Database: MapMan bin assignment (MapMan store resource 542)
Identifier: 15.3.4.4.1.9
Parent bin: RNA biosynthesis > RNA polymerase II-dependent transcription > transcription co-activation > MEDIATOR complex > head module

Genes assigned to this bin (1):
- pp3c14_5880v3.1
